L-tyrosine biosynthesis in Paenibacillus vortex V453

Class: Amino-acid biosynthesis. Proteins placed by automatic annotation (unreviewed entries).

Sub-pathway: (4-hydroxyphenyl)pyruvate from prephenate (NAD(+) route)
Step 1 of 1: prephenate dehydrogenase (EC 1.3.1.12). Genes: PVOR_13604 (A0A2R9SVL3)
  prephenate + NAD(+) = 3-(4-hydroxyphenyl)pyruvate + CO2 + NADH [RHEA:13869]
